DUMP biosynthesis in Thauera aromatica K172

Class: Pyrimidine metabolism. Proteins placed by automatic annotation (unreviewed entries).

Sub-pathway: dUMP from dCTP (dUTP route)
Step 1 of 2: dCTP deaminase (EC 3.5.4.13). Genes: dcd (Tharo_1572, A0A2R4BMD2)
  dCTP + H2O + H(+) = dUTP + NH4(+) [RHEA:22680]
Step 2 of 2: dUTP diphosphatase (EC 3.6.1.23). Genes: dut (Tharo_2313, A0A2R4BPK7)
  dUTP + H2O = dUMP + diphosphate + H(+) [RHEA:10248]
